A KEGG organism pathway
Organism: Dipodomys merriami (Merriam's kangaroo rat) (Eukaryotes > Animals > Mammals > Rodents)
The steps and any description are KEGG's general ones. This genome's genes are matched to them by orthology.
Only part of this genome's gene assignments is listed here.

## Genes
* Glud1 (138825960): glutamate dehydrogenase (NAD(P)+) [K00261; EC 1.4.1.3]
* 138836410: glutamate dehydrogenase (NAD(P)+) [K00261; EC 1.4.1.3]
* Gls (138809209): glutaminase [K01425; EC 3.5.1.2]
* Gls2 (138842100): glutaminase [K01425; EC 3.5.1.2]
* 138811232: sodium/potassium-transporting ATPase subunit alpha [K01539; EC 7.2.2.13]
* Atp1a4 (138812240): sodium/potassium-transporting ATPase subunit alpha [K01539; EC 7.2.2.13]
* Atp1a2 (138812241): sodium/potassium-transporting ATPase subunit alpha [K01539; EC 7.2.2.13]
* 138813256: sodium/potassium-transporting ATPase subunit alpha [K01539; EC 7.2.2.13]
* Atp1a1 (138816580): sodium/potassium-transporting ATPase subunit alpha [K01539; EC 7.2.2.13]
* Atp1b2 (138813223): sodium/potassium-transporting ATPase subunit beta [K01540]
* Atp1b3 (138816037): sodium/potassium-transporting ATPase subunit beta [K01540]
* 138818182: sodium/potassium-transporting ATPase subunit beta [K01540]
* 138819688: sodium/potassium-transporting ATPase subunit beta [K01540]
* Atp1b4 (138839376): sodium/potassium-transporting ATPase subunit beta [K01540]
* Pck1 (138805298): phosphoenolpyruvate carboxykinase (GTP) [K01596; EC 4.1.1.32]
* Pck2 (138829291): phosphoenolpyruvate carboxykinase (GTP) [K01596; EC 4.1.1.32]
* Aqp1 (138821809): (RefSeq) aquaporin-1 [K09864]
* Slc9a3 (138841445): (RefSeq) sodium/hydrogen exchanger 3 isoform X1 [K12040]
* Slc4a4 (138820956): (RefSeq) electrogenic sodium bicarbonate cotransporter 1 [K13575]
* Slc38a3 (138815925): (RefSeq) sodium-coupled neutral amino acid transporter 3 [K13576]
* Slc25a10 (138833253): (RefSeq) mitochondrial dicarboxylate carrier isoform X1 [K13577]
* Ca2 (138805827): carbonic anhydrase 2 [K18245; EC 4.2.1.1]
* Ca4 (138830625): carbonic anhydrase 4 [K18246; EC 4.2.1.1]

This pathway is Proximal tubule bicarbonate reclamation - Dipodomys merriami (Merriam's kangaroo rat).
KEGG pathway dmer04964
Class: Organismal Systems > Excretory system
